5-phospho-alpha-D-ribose 1-diphosphate biosynthesis in Rhodnius prolixus

Class: Metabolic intermediate biosynthesis. Proteins placed by automatic annotation (unreviewed entries).

Sub-pathway: 5-phospho-alpha-D-ribose 1-diphosphate from D-ribose 5-phosphate (route I)
Step 1 of 1: ribose-phosphate diphosphokinase (EC 2.7.6.1). Genes: R4G869, RPRC009061 (T1HYE1)
  D-ribose 5-phosphate + ATP = 5-phospho-alpha-D-ribose 1-diphosphate + AMP + H(+) [RHEA:15609]
